Gut microbiome atlas model msp_0197: D-Arginine and D-ornithine metabolism
Organism: Megasphaera sp. BL7 & NM10 (metagenomic species pangenome msp_0197)
3 reactions.
The model file names no subsystems; reactions are grouped by the subsystem or pathway that their identifiers have in BiGG, VMH, KEGG or MetaCyc, so a group may be only a fragment of its pathway.

1. D-threo-2,4-diaminopentanoate:NADP+ oxidoreductase(phosphorylating) (rxn02931), EC 1.2.1.12, 1.4.1.12
   H2O + NADP + 2,4-Diaminopentanoate <-> NADPH + NH3 + H+ + 2-Amino-4-oxopentanoate  (cytosol)

2. D-Ornithine:2-oxoglutarate aminotransferase (rxn06168), EC 2.6.1.21
   D-Ornithine + 2-Oxo acid <-> H+ + 2-Oxo-5-aminovalerate + D-Amino acid  (cytosol)

3. D-Arginine:2-oxoglutarate aminotransferase (rxn06281), EC 2.6.1.21
   D-Arginine + 2-Oxo acid <-> H+ + 2-Oxo-5-guanidinopentanoate + D-Amino acid  (cytosol)